unsaturated, even numbered fatty acid β-oxidation

Organism: Zea mays CML228
Source: MaizeGDB_E2P2_CML228 E2P2 pathway table (computationally predicted pathway/genome database)

Identifier: PWY-5138
Synonyms: fatty acid β-oxidation IV (unsaturated, even number)
Pathway class: Fatty Acid Degradation
Evidence in the reference record: computational

Summary (from the reference record of this pathway):
Some of the most prevalent fatty acids in lipid storage tissues, such as linoleate and α-linolenate, contain cis-double bonds on even-numbered carbons. When such fatty acids are processed by the first enzyme of the core β-oxidation pathway, short-chain acyl-CoA oxidase (see fatty acid β-oxidation II (peroxisome)), they are converted into a (2E,4Z)-2,4-dienoyl-CoA. This intermediate cannot proceed directly through the core β-oxidation pathway, and must be processed via either of two alternative routes. In the first route a (2E,4Z)-2,4-dienoyl-CoA enters the so called reductase/isomerase pathway, which involves the enzymes 2,4-dienoyl-CoA reductase and delta-3, delta2-enoyl-CoA isomerase. In this route the dienoyl-CoA is converted to a (2E)-2-enoyl-CoA, which can be processed further by the core β-oxidation pathway. Alternatively, a (2E,4Z)-2,4-dienoyl-CoA can be converted to a (2Z)-2-enoyl-CoA through one more cycle of core beta-oxidation pathway. A cis-2-enoyl-CoA cannot be completely degraded via the core β-oxidation pathway since its hydratation yields a 2,3,4-saturated (3R)-3-hydroxyacyl-CoA which is not a substrate for ENZRXN-12592. Thus, the D-3-hydroxyacyl-CoA enters the so called epimerase pathway that involves converting a 2,3,4-saturated (3R)-3-hydroxyacyl-CoA to a 2,3,4-saturated (3S)-3-hydroxyacyl-CoA by ENZRXN-12606. Alternatively, this conversion can be performed by two stereo-specific enoyl-CoA hydratases. The L-3-hydroxyacyl-CoA then returns to the core β-oxidation pathway for complete degradation. The ENZRXN-12609 and ENZRXN-12606 activities, together with two enzyme activities also found in the core β-oxidation pathway, namely ENZRXN-12601 (2-enoyl-CoA hydratase I) and ENZRXN-12592, are attributed to a single multifunctional protein (MFP). Studies in Cucumis sativus cotyledon suggested the epimerase pathway is much more effective than the reductase/isomerase pathway [PMID 1879422], whereas studies in Arabidopsis thaliana indicated that both pathways have a similar contribution [PMID 11080293].

Reactions in order:
1. a 2,3,4-saturated (3R)-3-hydroxyacyl-CoA <=> a 2,3,4-saturated (3S)-3-hydroxyacyl-CoA (EC 5.1.2.3; OHBUTYRYL-COA-EPIM-RXN)
   enzyme: 3-hydroxybutyryl-CoA epimerase, encoded by Zm00022ab206310, Zm00022ab240460, Zm00022ab240470, Zm00022ab240480, Zm00022ab290380, Zm00022ab346420
2. a 2,3,4-saturated (3R)-3-hydroxyacyl-CoA => a (2E)-2-enoyl-CoA + H2O (EC 4.2.1.119; RXN-7699)
   enzyme: enoyl-CoA hydratase 2, encoded by Zm00022ab104920, Zm00022ab160290, Zm00022ab214080, Zm00022ab327140, Zm00022ab336360, Zm00022ab378640, Zm00022ab449080
3. a (2E,4Z)-2,4-dienoyl-CoA + NADPH + H+ => a (3E)-3-enoyl-CoA + NADP+ (EC 1.3.1.124; RXN-7835)
   enzyme: 2,4-dienoyl-CoA reductase [(3E)-enoyl-CoA-producing], encoded by Zm00022ab071240, Zm00022ab437220
4. a (3E)-3-enoyl-CoA <=> a (2E)-2-enoyl-CoA (EC 5.3.3.8; RXN-7836)
   enzyme: Delta(3)-Delta(2)-enoyl-CoA isomerase, encoded by Zm00022ab121820, Zm00022ab198140, Zm00022ab198150, Zm00022ab206310, Zm00022ab240460, Zm00022ab240470, Zm00022ab240480, Zm00022ab290380, Zm00022ab298360, Zm00022ab343990, Zm00022ab346420, Zm00022ab383010
5. a (2E)-2-enoyl-CoA + H2O <=> a 2,3,4-saturated (3S)-3-hydroxyacyl-CoA (EC 4.2.1.17; ENOYL-COA-HYDRAT-RXN)
   enzyme: enoyl-CoA hydratase, encoded by Zm00022ab022780, Zm00022ab117270, Zm00022ab117290, Zm00022ab117360, Zm00022ab117410, Zm00022ab117520, Zm00022ab117530, Zm00022ab117550, Zm00022ab117670, Zm00022ab206310, Zm00022ab240460, Zm00022ab240470, Zm00022ab240480, Zm00022ab253090, Zm00022ab290380, Zm00022ab324270, Zm00022ab346420
   follows step 2

Genes (32): Zm00022ab206310, Zm00022ab240460, Zm00022ab240470, Zm00022ab240480, Zm00022ab290380, Zm00022ab346420, Zm00022ab104920, Zm00022ab160290, Zm00022ab214080, Zm00022ab327140, Zm00022ab336360, Zm00022ab378640, Zm00022ab449080, Zm00022ab071240, Zm00022ab437220, Zm00022ab121820, Zm00022ab198140, Zm00022ab198150, Zm00022ab298360, Zm00022ab343990, Zm00022ab383010, Zm00022ab022780, Zm00022ab117270, Zm00022ab117290, Zm00022ab117360, Zm00022ab117410, Zm00022ab117520, Zm00022ab117530, Zm00022ab117550, Zm00022ab117670, Zm00022ab253090, Zm00022ab324270
